Thiamine metabolism in Terribacillus saccharophilus
Subsystem of KBase model GCF_000725365.1, a genome-scale metabolic model of Terribacillus saccharophilus. It holds 7 reactions and 6 genes.
The model file names no subsystems; reactions are grouped by the subsystem or pathway that their identifiers have in BiGG, VMH, KEGG or MetaCyc, so a group may be only a fragment of its pathway.

1. ATP:thiamine diphosphotransferase (rxn00440_c0), EC 2.7.6.2
   ATP + Thiamin <-> AMP + TPP + H+  (cytosol)
   Genes: GZ22_RS06360
   KEGG R00619

2. Thiamin hydrolase (rxn01537_c0), EC 3.5.99.2
   H2O + Thiamin <-> H+ + Toxopyrimidine + 4-Methyl-5--2-hydroxyethyl-thiazole  (cytosol)
   Genes: tenA
   KEGG R02133

3. ATP:4-amino-5-hydroxymethyl-2-methylpyrimidine 5-phosphotransferase (rxn02484_c0), EC 2.7.1.49
   ATP + Toxopyrimidine <-> ADP + H+ + 4-Amino-5-phosphomethyl-2-methylpyrimidine  (cytosol)
   Genes: thiD
   KEGG R03471

4. ATP:4-amino-2-methyl-5-phosphomethylpyrimidine phosphotransferase (rxn03108_c0), EC 2.7.4.7
   ATP + H+ + 4-Amino-5-phosphomethyl-2-methylpyrimidine <-> ADP + 4-Amino-2-methyl-5-diphosphomethylpyrimidine  (cytosol)
   Genes: thiD
   KEGG R04509

5. 2-methyl-4-amino-5-hydroxymethylpyrimidine-diphosphate:4-methyl-5-(2-phosphoethyl)-thiazole 2-methyl-4-aminopyridine-5-methenyltransferase (rxn02305_c0), EC 2.5.1.3
   4-Methyl-5--2-phosphoethyl-thiazole + 4-Amino-2-methyl-5-diphosphomethylpyrimidine <-> PPi + Thiamine phosphate  (cytosol)
   Genes: thiE
   KEGG R03223

6. ATP:4-methyl-5-(2-hydroxyethyl)-thiazole 2-phosphotransferase (rxn03075_c0), EC 2.7.1.50
   ATP + 4-Methyl-5--2-hydroxyethyl-thiazole <-> ADP + H+ + 4-Methyl-5--2-phosphoethyl-thiazole  (cytosol)
   Genes: thiM
   KEGG R04448

7. 1-Deoxy-D-xylulose-5-phosphate pyruvate-lyase (carboxylating) (rxn03909_c0), EC 2.2.1.7
   Pyruvate + H+ + Glyceraldehyde3-phosphate -> CO2 + 1-deoxy-D-xylulose5-phosphate  (cytosol)
   Genes: dxs
   KEGG R05636